UDP-N-acetyl-alpha-D-glucosamine biosynthesis in Tetranychus urticae

Class: Nucleotide-sugar biosynthesis. Proteins placed by automatic annotation (unreviewed entries).

Sub-pathway: N-acetyl-alpha-D-glucosamine 1-phosphate from alpha-D-glucosamine 6-phosphate (route I)
Step 2 of 2: phosphoacetylglucosamine mutase (EC 5.4.2.3). Genes: tetur04g07120 (T1K323)
  N-acetyl-alpha-D-glucosamine 1-phosphate = N-acetyl-D-glucosamine 6-phosphate [RHEA:23804]

Sub-pathway: alpha-D-glucosamine 6-phosphate from D-fructose 6-phosphate
Step 1 of 1: glutamine--fructose-6-phosphate transaminase (isomerizing) (EC 2.6.1.16). Genes: 107363575 (T1KFB7)
  D-fructose 6-phosphate + L-glutamine = D-glucosamine 6-phosphate + L-glutamate [RHEA:13237]
